Organism: Oceanispirochaeta crateris. Proteins placed by automatic annotation (unreviewed entries).

Sub-pathway: (R)-pantoate from 3-methyl-2-oxobutanoate
Step 2 of 2: 2-dehydropantoate 2-reductase (EC 1.1.1.169). Genes: EXM22_07255 (A0A5C1QMM0)
  (R)-pantoate + NADP(+) = 2-dehydropantoate + NADPH + H(+) [RHEA:16233]

Pathway: (R)-pantothenate biosynthesis (cofactor biosynthesis) in Oceanispirochaeta crateris.
